Fatty acid biosynthesis in Paramixta manurensis

Class: Lipid metabolism. Proteins placed by automatic annotation (unreviewed entries).

Member: enoyl-[acyl-carrier-protein] reductase (NADH) (EC 1.3.1.9). Genes: PMPD1_2316 (A0A6M8UEA3)
  a 2,3-saturated acyl-[ACP] + NAD(+) = a (2E)-enoyl-[ACP] + NADH + H(+) [RHEA:10240]
Member: beta-ketoacyl-[acyl-carrier-protein] synthase III (EC 2.3.1.180). Genes: fabH (PMPD1_1823, A0A6M8UN88)
  malonyl-[ACP] + acetyl-CoA + H(+) = 3-oxobutanoyl-[ACP] + CO2 + CoA [RHEA:12080]
Member: 3-hydroxyacyl-[acyl-carrier-protein] dehydratase (EC 4.2.1.59); trans-2-decenoyl-[acyl-carrier-protein] isomerase (EC 5.3.3.14). Genes: fabA (PMPD1_1690, A0A6M8UCL1)
  a (3R)-hydroxyacyl-[ACP] = a (2E)-enoyl-[ACP] + H2O [RHEA:13097]
  (3R)-hydroxydecanoyl-[ACP] = (2E)-decenoyl-[ACP] + H2O [RHEA:41860]
  (2E)-decenoyl-[ACP] = (3Z)-decenoyl-[ACP] [RHEA:23568]
Member: 3-oxoacyl-[acyl-carrier-protein] reductase (EC 1.1.1.100). Genes: PMPD1_1825 (A0A6M8U814)
  a (3R)-hydroxyacyl-[ACP] + NADP(+) = a 3-oxoacyl-[ACP] + NADPH + H(+) [RHEA:17397]
Member: beta-ketoacyl-[acyl-carrier-protein] synthase I (EC 2.3.1.41). Genes: PMPD1_3049 (A0A6M8UM52)
  a fatty acyl-[ACP] + malonyl-[ACP] + H(+) = a 3-oxoacyl-[ACP] + holo-[ACP] + CO2 [RHEA:22836]
  (3Z)-decenoyl-[ACP] + malonyl-[ACP] + H(+) = 3-oxo-(5Z)-dodecenoyl-[ACP] + holo-[ACP] + CO2 [RHEA:54940]
Member: beta-ketoacyl-[acyl-carrier-protein] synthase I (EC 2.3.1.41); beta-ketoacyl-[acyl-carrier-protein] synthase II (EC 2.3.1.179). Genes: PMPD1_1827 (A0A6M8UE67)
  a fatty acyl-[ACP] + malonyl-[ACP] + H(+) = a 3-oxoacyl-[ACP] + holo-[ACP] + CO2 [RHEA:22836]
  (9Z)-hexadecenoyl-[ACP] + malonyl-[ACP] + H(+) = 3-oxo-(11Z)-octadecenoyl-[ACP] + holo-[ACP] + CO2 [RHEA:55040]
Member: [acyl-carrier-protein] S-malonyltransferase (EC 2.3.1.39). Genes: PMPD1_1824 (A0A6M8UB54)
  holo-[ACP] + malonyl-CoA = malonyl-[ACP] + CoA [RHEA:41792]
Other members. Genes: acpP (PMPD1_1826, A0A6M8U7Q7), acpP (PMPD1_1761, A0A6M8UCS9), PMPD1_0444 (A0A6M8UF69), PMPD1_1770 (A0A6M8UG65), PMPD1_1773 (A0A6M8UN42)
